Cofactor and Prosthetic Group Biosynthesis in Erwinia tracheiphila PSU 1
Subsystem of EMBL GEMs Erwinia tracheiphila PSU 1, a genome-scale metabolic model of Erwinia tracheiphila PSU 1. It holds 159 reactions and 147 genes.
The model file names no subsystems; reactions are grouped by the subsystem or pathway that their identifiers have in BiGG, VMH, KEGG or MetaCyc, so a group may be only a fragment of its pathway.

1. 4-amino-4-deoxychorismate synthase (ADCS), EC 2.6.1.85
   Chorismate + L-Glutamine -> 4-amino-4-deoxychorismate + L-Glutamate  (cytosol)
   Genes: WP_016192447.1 and WP_020322817.1

2. 4-aminobenzoate synthase (ADCL), EC 4.1.3.38
   4-amino-4-deoxychorismate -> 4-Aminobenzoate + H+ + Pyruvate  (cytosol)
   Genes: WP_016192153.1 or WP_016192154.1

3. Dihydropteroate synthase (DHPS2), EC 2.5.1.15
   4-Aminobenzoate + 6-hydroxymethyl-dihydropterin pyrophosphate -> Dihydropteroate + Diphosphate  (cytosol)
   Genes: WP_016190545.1

4. Dihydrofolate synthase (DHFS), EC 6.3.2.17
   ATP + Dihydropteroate + L-Glutamate -> ADP + 7,8-Dihydrofolate + H+ + Phosphate  (cytosol)
   Genes: WP_016190030.1 or WP_016190930.1

5. Dihydrofolate reductase (DHFR), EC 1.5.1.3
   7,8-Dihydrofolate + H+ + NADPH <-> NADP+ + 5,6,7,8-Tetrahydrofolate  (cytosol)
   Genes: WP_016190925.1

6. 1-deoxy-D-xylulose 5-phosphate synthase (DXPS), EC 2.2.1.7
   Glyceraldehyde 3-phosphate + H+ + Pyruvate -> CO2 + 1-deoxy-D-xylulose 5-phosphate  (cytosol)
   Genes: WP_016192781.1

7. 1-deoxy-D-xylulose reductoisomerase (DXPRIi), EC 1.1.1.267
   1-deoxy-D-xylulose 5-phosphate + H+ + NADPH -> 2-C-methyl-D-erythritol 4-phosphate + NADP+  (cytosol)
   Genes: WP_016190337.1

8. 2-C-methyl-D-erythritol 4-phosphate cytidylyltransferase (MEPCT), EC 2.7.7.60
   2-C-methyl-D-erythritol 4-phosphate + CTP + H+ -> 4-(cytidine 5'-diphospho)-2-C-methyl-D-erythritol + Diphosphate  (cytosol)
   Genes: WP_016190154.1

9. 4-(cytidine 5'-diphospho)-2-C-methyl-D-erythritol kinase (CDPMEK), EC 2.7.1.148
   4-(cytidine 5'-diphospho)-2-C-methyl-D-erythritol + ATP -> 2-phospho-4-(cytidine 5'-diphospho)-2-C-methyl-D-erythritol + ADP + H+  (cytosol)
   Genes: WP_016189473.1

10. 2-C-methyl-D-erythritol 2,4-cyclodiphosphate synthase (MECDPS), EC 4.6.1.12
   2-phospho-4-(cytidine 5'-diphospho)-2-C-methyl-D-erythritol -> 2-C-methyl-D-erythritol 2,4-cyclodiphosphate + CMP  (cytosol)
   Genes: WP_016190153.1

11. 2C-methyl-D-erythritol 2,4 cyclodiphosphate dehydratase (MECDPDH2)
   2-C-methyl-D-erythritol 2,4-cyclodiphosphate + NADH -> 1-hydroxy-2-methyl-2-(E)-butenyl 4-diphosphate + H2O + NAD+  (cytosol)
   Genes: WP_016191569.1

12. 1-hydroxy-2-methyl-2-(E)-butenyl 4-diphosphate reductase (dmpp) (DMPPS), EC 1.17.1.2
   H+ + 1-hydroxy-2-methyl-2-(E)-butenyl 4-diphosphate + NADH -> Dimethylallyl diphosphate + H2O + NAD+  (cytosol)
   Genes: WP_016189666.1 or WP_016190915.1

13. Dimethylallyltranstransferase (DMATT), EC 2.5.1.1
   Dimethylallyl diphosphate + Isopentenyl diphosphate -> Geranyl diphosphate + Diphosphate  (cytosol)
   Genes: WP_016192782.1 or WP_020322920.1

14. Geranyltranstransferase (GRTT), EC 2.5.1.10
   Geranyl diphosphate + Isopentenyl diphosphate -> Farnesyl diphosphate + Diphosphate  (cytosol)
   Genes: WP_016192782.1 or WP_020322920.1

15. Heme O synthase (HEMEOS), EC 2.5.1.-
   Farnesyl diphosphate + H2O + Protoheme -> Heme O + Diphosphate  (cytosol)
   Genes: WP_016190675.1

16. Octaprenyl pyrophosphate synthase (OCTDPS), EC 2.5.1.90
   Farnesyl diphosphate + 5 Isopentenyl diphosphate -> All-trans-Octaprenyl diphosphate + 5 Diphosphate  (cytosol)
   Genes: WP_016190556.1

17. 1,4-dihydroxy-2-naphthoate octaprenyltransferase (DHNAOT)
   1,4-Dihydroxy-2-naphthoate + All-trans-Octaprenyl diphosphate -> 2-Demethylmenaquinone 8 + CO2 + H+ + Diphosphate  (cytosol)
   Genes: WP_040465622.1

18. S-adenosylmethione:2-demethylmenaquinone methyltransferase (AMMQT8_2)
   2-Demethylmenaquinone 8 + S-Adenosyl-L-methionine -> S-Adenosyl-L-homocysteine + H+ + Menaquinone 8  (cytosol)
   Genes: WP_016191267.1 or WP_016192303.1

19. 1,4-dihydroxy-2-naphthoate octaprenyltransferase (DHNAOT4), EC 2.5.1.74
   1,4-Dihydroxy-2-naphthoate + H+ + All-trans-Octaprenyl diphosphate -> 2-Demethylmenaquinol 8 + CO2 + Diphosphate  (cytosol)
   Genes: WP_040465622.1

20. S-adenosylmethione:2-demthylmenaquinole methyltransferase (menaquinone 8) (AMMQLT8), EC 2.1.1.163
   2-Demethylmenaquinol 8 + S-Adenosyl-L-methionine -> S-Adenosyl-L-homocysteine + H+ + Menaquinol 8  (cytosol)
   Genes: WP_016192303.1

21. Hydroxybenzoate octaprenyltransferase (HBZOPT), EC 2.5.1.39
   4-Hydroxybenzoate + All-trans-Octaprenyl diphosphate -> 3-Octaprenyl-4-hydroxybenzoate + Diphosphate  (cytosol)
   Genes: WP_016191384.1

22. Octaprenyl-hydroxybenzoate decarboxylase (OPHBDC), EC 4.1.1.98
   3-Octaprenyl-4-hydroxybenzoate + H+ -> 2-Octaprenylphenol + CO2  (cytosol)
   Genes: WP_016190026.1 or WP_016192295.1 or (WP_016190026.1 and WP_016192295.1)

23. 2-Octaprenylphenol hydroxylase (OPHHX)
   2-Octaprenylphenol + 0.5 O2 -> 2-Octaprenyl-6-hydroxyphenol  (cytosol)
   Genes: WP_016192301.1

24. Undecaprenyl diphosphate synthase (UDCPDPS), EC 2.5.1, 2.5.1.31, 2.5.1.
   Farnesyl diphosphate + 8 Isopentenyl diphosphate -> 8 Diphosphate + Undecaprenyl diphosphate  (cytosol)
   Genes: WP_016190336.1

25. Isopentenyl-diphosphate D-isomerase (IPDDI), EC 5.3.3.2
   Isopentenyl diphosphate <-> Dimethylallyl diphosphate  (cytosol)
   Genes: WP_016190020.1 or WP_020322916.1

26. 1-hydroxy-2-methyl-2-(E)-butenyl 4-diphosphate reductase (ipdp) (IPDPS), EC 1.17.1.2
   H+ + 1-hydroxy-2-methyl-2-(E)-butenyl 4-diphosphate + NADH -> H2O + Isopentenyl diphosphate + NAD+  (cytosol)
   Genes: WP_016189666.1 or WP_016190915.1

27. 2C-methyl-D-erythritol 2,4 cyclodiphosphate dehydratase (MECDPDH5)
   2-C-methyl-D-erythritol 2,4-cyclodiphosphate + 2 Flavodoxin reduced + H+ -> 2 Flavodoxin semi oxidized + 1-hydroxy-2-methyl-2-(E)-butenyl 4-diphosphate + H2O  (cytosol)
   Genes: (WP_016190245.1 and WP_016191569.1) or (WP_016191569.1 and WP_016191937.1)

28. Pyridoxine 5'-phosphate synthase (PDX5PS)
   1-deoxy-D-xylulose 5-phosphate + NAD+ + O-Phospho-4-hydroxy-L-threonine -> CO2 + H+ + 2 H2O + NADH + Pyridoxine 5'-phosphate + Phosphate  (cytosol)
   Genes: WP_016190921.1 and WP_016193077.1

29. Pyridoxine 5'-phosphate oxidase (PDX5POi), EC 1.4.3.5
   O2 + Pyridoxine 5'-phosphate -> Hydrogen peroxide + Pyridoxal 5'-phosphate  (cytosol)
   Genes: WP_016169798.1 or WP_016190781.1

30. D-alanine transaminase (ALATA_D2)
   D-Alanine + Pyridoxal 5'-phosphate -> Pyridoxamine 5'-phosphate + Pyruvate  (cytosol)
   Genes: WP_016191589.1

31. Hypothetical enyme (HYPOE), EC 3.1.3.74
   H2O + Pyridoxamine 5'-phosphate -> Phosphate + Pyridoxamine  (cytosol)
   Genes: WP_016191925.1

32. Pyridoxamine kinase (PYDAMK), EC 2.7.1.35
   ATP + Pyridoxamine -> ADP + H+ + Pyridoxamine 5'-phosphate  (cytosol)
   Genes: WP_016169796.1

33. Pyridoxamine 5'-phosphate oxidase (PYAM5PO), EC 1.4.3.5
   H2O + O2 + Pyridoxamine 5'-phosphate -> Hydrogen peroxide + Ammonium + Pyridoxal 5'-phosphate  (cytosol)
   Genes: WP_016169798.1 or WP_016190781.1

34. Alanine transaminase (ALATA_L2)
   L-Alanine + Pyridoxal 5'-phosphate -> Pyridoxamine 5'-phosphate + Pyruvate  (cytosol)
   Genes: WP_016191589.1

35. Pyridoxal 5-phosphate phosphatase (PYDXPP), EC 3.1.3.74
   H2O + Pyridoxal 5'-phosphate -> Phosphate + Pyridoxal  (cytosol)
   Genes: WP_016189804.1 or WP_016191925.1 or WP_016192314.1 or WP_016192430.1

36. Pyridoxal kinase (PYDXK), EC 2.7.1.35
   ATP + Pyridoxal -> ADP + H+ + Pyridoxal 5'-phosphate  (cytosol)
   Genes: WP_016169796.1

37. Pyridoxine 5-phosphate phosphatase (PDXPP), EC 3.1.3.74
   H2O + Pyridoxine 5'-phosphate -> Phosphate + Pyridoxine  (cytosol)
   Genes: WP_016189804.1 or WP_016191925.1

38. Pyridoxine kinase (PYDXNK), EC 2.7.1.35
   ATP + Pyridoxine -> ADP + H+ + Pyridoxine 5'-phosphate  (cytosol)
   Genes: WP_016169796.1

39. Thiazole phosphate synthesis (THZPSN)
   ATP + L-Cysteine + 1-deoxy-D-xylulose 5-phosphate + L-Tyrosine -> 4-Methyl-5-(2-phosphoethyl)-thiazole + L-Alanine + AMP + CO2 + H+ + H2O + Diphosphate + 4-Hydroxy-benzyl alcohol  (cytosol)
   Genes: WP_016192778.1

40. Thiamine-phosphate diphosphorylase (TMPPP), EC 2.5.1.3
   2-Methyl-4-amino-5-hydroxymethylpyrimidine diphosphate + 4-Methyl-5-(2-phosphoethyl)-thiazole + H+ -> Diphosphate + Thiamin monophosphate  (cytosol)
   Genes: WP_016191410.1

41. Thiamine-phosphate kinase (TMPK), EC 2.7.4.16
   ATP + Thiamin monophosphate -> ADP + Thiamine diphosphate  (cytosol)
   Genes: WP_016192778.1 or WP_016192784.1

42. 2-oxoglutarate decarboxylase (OXGDC2), EC 4.1.1.71
   2-Oxoglutarate + H+ + Thiamine diphosphate -> CO2 + Succinate semialdehyde-thiamin diphosphate anion  (cytosol)
   Genes: WP_016189980.1

43. 2-succinyl-6-hydroxy-2,4-cyclohexadiene 1-carboxylate synthase (SHCHCS2)
   Isochorismate + Succinate semialdehyde-thiamin diphosphate anion -> 2-Succinyl-6-hydroxy-2,4-cyclohexadiene-1-carboxylate + Pyruvate + Thiamine diphosphate  (cytosol)
   Genes: WP_016189980.1

44. O-succinylbenzoate-CoA synthase (SUCBZS), EC 4.2.1.113
   2-Succinyl-6-hydroxy-2,4-cyclohexadiene-1-carboxylate -> H2O + O-Succinylbenzoate  (cytosol)
   Genes: WP_016189977.1

45. O-succinylbenzoate-CoA ligase (SUCBZL), EC 6.2.1.26
   ATP + CoA + O-Succinylbenzoate -> AMP + Diphosphate + O-Succinylbenzoyl-CoA  (cytosol)
   Genes: WP_016189976.1

46. 1,4-dihydroxy-2-napthoyl-CoA synthase (DHNCOAS)
   H+ + O-Succinylbenzoyl-CoA -> 1,4-dihydroxy-2-napthoyl-CoA + H2O  (cytosol)
   Genes: WP_016189978.1

47. 1,4-dihydroxy-2-napthoyl-CoA thioesterase (DHNCOAT)
   1,4-dihydroxy-2-napthoyl-CoA + H2O -> CoA + 1,4-Dihydroxy-2-naphthoate + H+  (cytosol)
   Genes: WP_016191965.1

48. Naphthoate synthase (NPHS), EC 4.1.3.36
   O-Succinylbenzoyl-CoA -> CoA + 1,4-Dihydroxy-2-naphthoate  (cytosol)
   Genes: WP_016189978.1

49. Thiamin pyrophosphatase (TDP), EC 3.6.1.15
   H2O + Thiamine diphosphate -> H+ + Phosphate + Thiamin monophosphate  (cytosol)
   Genes: WP_016192105.1

50. Gamma-glutamylcysteine synthetase (GLUCYS), EC 6.3.2.2
   ATP + L-Cysteine + L-Glutamate -> ADP + Gamma-L-Glutamyl-L-cysteine + H+ + Phosphate  (cytosol)
   Genes: WP_016193106.1

51. Glutathione synthetase (GTHS), EC 6.3.2.3
   ATP + Gamma-L-Glutamyl-L-cysteine + Glycine -> ADP + Reduced glutathione + H+ + Phosphate  (cytosol)
   Genes: WP_016190288.1

52. Formaldehyde glutathione ligase (spontaneous) (FALGTHLs), EC 4.4.1.22
   Formaldehyde + Reduced glutathione <-> Hydroxymethylglutathione  (cytosol)
   Genes: none (spontaneous)

53. Formaldehyde dehydrogenase (FALDH2), EC 1.1.1, 1.1.1.284
   Hydroxymethylglutathione + NAD+ <-> S-Formylglutathione + H+ + NADH  (cytosol)
   Genes: WP_016192923.1

54. S-Formylglutathione hydralase (SFGTHi), EC 3.1.2.12
   S-Formylglutathione + H2O -> Formate + Reduced glutathione + H+  (cytosol)
   Genes: WP_016192924.1

55. Glutathione oxidoreductase (GTHOr), EC 1.8.1.7
   Oxidized glutathione + H+ + NADPH <-> 2 Reduced glutathione + NADP+  (cytosol)
   Genes: WP_016191231.1

56. Glutamyl-tRNA synthetase (GLUTRS), EC 6.1.1.24
   ATP + L-Glutamate + TRNA (Glu) -> AMP + L-Glutamyl-tRNA(Glu) + Diphosphate  (cytosol)
   Genes: WP_016190137.1

57. Glutamyl-tRNA reductase (GLUTRR), EC 1.2.1.70
   L-Glutamyl-tRNA(Glu) + H+ + NADPH -> L-Glutamate 1-semialdehyde + NADP+ + TRNA (Glu)  (cytosol)
   Genes: WP_016189471.1

58. Glutamate-1-semialdehyde aminotransferase (G1SAT), EC 5.4.3.8
   L-Glutamate 1-semialdehyde <-> 5-Amino-4-oxopentanoate  (cytosol)
   Genes: WP_016190354.1

59. Porphobilinogen synthase (PPBNGS), EC 4.2.1.24
   2 5-Amino-4-oxopentanoate -> H+ + 2 H2O + Porphobilinogen  (cytosol)
   Genes: WP_020323309.1

60. Hydroxymethylbilane synthase (HMBS), EC 4.3.1.8
   H2O + 4 Porphobilinogen -> Hydroxymethylbilane + 4 Ammonium  (cytosol)
   Genes: WP_016192332.1

61. Uroporphyrinogen-III synthase (UPP3S), EC 4.2.1.75
   Hydroxymethylbilane -> H2O + Uroporphyrinogen III  (cytosol)
   Genes: WP_016192333.1

62. Uroporphyrinogen methyltransferase (UPP3MT), EC 2.1.1.107
   2 S-Adenosyl-L-methionine + Uroporphyrinogen III -> 2 S-Adenosyl-L-homocysteine + Dihydrosirohydrochlorin + H+  (cytosol)
   Genes: WP_016190160.1 or WP_016192334.1

63. Sirohydrochlorin dehydrogenase (NAD) (SHCHD2), EC 1.3.1.76
   Dihydrosirohydrochlorin + NAD+ -> H+ + NADH + Sirohydrochlorin  (cytosol)
   Genes: WP_016190160.1

64. Sirohydrochlorin ferrochelatase (SHCHF), EC 4.99.1.4
   Fe2+ + Sirohydrochlorin -> 3 H+ + Siroheme  (cytosol)
   Genes: WP_016190160.1

65. Uroporphyrinogen decarboxylase (uroporphyrinogen III) (UPPDC1), EC 4.1.1.37
   4 H+ + Uroporphyrinogen III -> 4 CO2 + Coproporphyrinogen III  (cytosol)
   Genes: WP_016191406.1

66. Coproporphyrinogen oxidase (O2 required) (CPPPGO), EC 1.3.3.3
   Coproporphyrinogen III + 2 H+ + O2 -> 2 CO2 + 2 H2O + Protoporphyrinogen IX  (cytosol)
   Genes: WP_016190109.1

67. Protoporphyrinogen oxidase (aerobic) (PPPGO), EC 1.3.3.4
   1.5 O2 + Protoporphyrinogen IX -> 3 H2O + Protoporphyrin  (cytosol)
   Genes: WP_016190045.1 or WP_016192287.1

68. Ferrochelatase (FCLT), EC 4.99.1.1
   Fe2+ + Protoporphyrin -> 2 H+ + Protoheme  (cytosol)
   Genes: WP_016191617.1

69. Protoporphyrinogen oxidase (anaerobic) (PPPGO3), EC 1.3.3.4
   3 Fumarate + Protoporphyrinogen IX -> Protoporphyrin + 3 Succinate  (cytosol)
   Genes: WP_016192287.1

70. Oxygen Independent coproporphyrinogen-III oxidase (CPPPGO2), EC 1.3.99.22
   2 S-Adenosyl-L-methionine + Coproporphyrinogen III -> 2 CO2 + 2 5'-Deoxyadenosine + 2 L-Methionine + Protoporphyrinogen IX  (cytosol)
   Genes: WP_016190295.1 or WP_016191342.1

71. 5'-deoxyadenosine nuclosidase (5DOAN)
   5'-Deoxyadenosine + H2O -> 5'-deoxyribose + Adenine  (cytosol)
   Genes: WP_016190349.1

72. O-Phospho-4-hydroxy-L-threonine:2-oxoglutarate aminotransferase (OHPBAT), EC 2.6.1.52
   L-Glutamate + 2-Oxo-3-hydroxy-4-phosphobutanoate <-> 2-Oxoglutarate + O-Phospho-4-hydroxy-L-threonine  (cytosol)
   Genes: WP_016189669.1

73. 2-succinyl-5-enolpyruvyl-6-hydroxy-3-cyclohexene-1-carboxylate synthase (SEPHCHCS), EC 2.2.1.9
   2-Oxoglutarate + H+ + Isochorismate -> 2-succinyl-5-enolpyruvyl-6-hydroxy-3-cyclohexene-1-carboxylate + CO2  (cytosol)
   Genes: WP_016189980.1

74. 2-succinyl-6-hydroxy-2,4-cyclohexadiene 1-carboxylate synthase (SHCHCS3), EC 4.2.99.20
   2-succinyl-5-enolpyruvyl-6-hydroxy-3-cyclohexene-1-carboxylate -> 2-Succinyl-6-hydroxy-2,4-cyclohexadiene-1-carboxylate + Pyruvate  (cytosol)
   Genes: WP_016189979.1

75. 4-Hydroxy-L-threonine synthase (4HTHRS), EC 4.2.3.1
   H2O + O-Phospho-4-hydroxy-L-threonine -> 4-Hydroxy-L-threonine + Phosphate  (cytosol)
   Genes: WP_016190899.1

76. 4-Hydroxy-L-threonine kinase (4HTHRK), EC 2.7.1
   4-Hydroxy-L-threonine + ATP -> ADP + H+ + O-Phospho-4-hydroxy-L-threonine  (cytosol)
   Genes: WP_016190898.1

77. 4-amino-2-methyl-5-phosphomethylpyrimidine synthetase (AMPMS)
   5-amino-1-(5-phospho-D-ribosyl)imidazole + H2O -> 4-Amino-2-methyl-5-phosphomethylpyrimidine + 2 Formate + 4 H+  (cytosol)
   Genes: WP_016191409.1

78. Phosphomethylpyrimidine kinase (PMPK), EC 2.7.4.7
   4-Amino-2-methyl-5-phosphomethylpyrimidine + ATP -> 2-Methyl-4-amino-5-hydroxymethylpyrimidine diphosphate + ADP  (cytosol)
   Genes: WP_016189886.1

79. 2-Methyl-4-amino-5-hydroxymethylpyrimidine diphosphatase (2MAHMP)
   2-Methyl-4-amino-5-hydroxymethylpyrimidine diphosphate + H2O -> 4-Amino-2-methyl-5-phosphomethylpyrimidine + H+ + Phosphate  (cytosol)
   Genes: WP_016192105.1 or WP_016192430.1

80. 4-amino-2-methyl-5-phosphomethylpyrimidine synthetase (AMPMS2)
   5-amino-1-(5-phospho-D-ribosyl)imidazole + H2O + NAD+ -> 4-Amino-2-methyl-5-phosphomethylpyrimidine + 2 Formate + 3 H+ + NADH  (cytosol)
   Genes: WP_016191409.1

81. Aspartate 1-decarboxylase (ASP1DC), EC 4.1.1.15
   L-Aspartate + H+ -> Beta-Alanine + CO2  (cytosol)
   Genes: WP_016190367.1

82. Pantothenate synthase (PANTS), EC 6.3.2.1
   Beta-Alanine + ATP + (R)-Pantoate -> AMP + H+ + (R)-Pantothenate + Diphosphate  (cytosol)
   Genes: WP_016190366.1

83. Pantothenate kinase (PNTK), EC 2.7.1.33
   ATP + (R)-Pantothenate -> D-4'-Phosphopantothenate + ADP + H+  (cytosol)
   Genes: WP_016191425.1

84. Phosphopantothenate-cysteine ligase (PPNCL2), EC 6.3.2.5
   D-4'-Phosphopantothenate + CTP + L-Cysteine -> N-((R)-4-Phosphopantothenoyl)-L-cysteine + CMP + H+ + Diphosphate  (cytosol)
   Genes: WP_016191316.1

85. Phosphopantothenoylcysteine decarboxylase (PPCDC), EC 4.1.1.36
   N-((R)-4-Phosphopantothenoyl)-L-cysteine + H+ -> CO2 + Pantetheine 4'-phosphate  (cytosol)
   Genes: WP_016191316.1

86. Pantetheine-phosphate adenylyltransferase (PTPATi), EC 2.7.7.3
   ATP + H+ + Pantetheine 4'-phosphate -> Dephospho-CoA + Diphosphate  (cytosol)
   Genes: WP_016191312.1

87. Dephospho-CoA kinase (DPCOAK), EC 2.7.1.24
   ATP + Dephospho-CoA -> ADP + CoA + H+  (cytosol)
   Genes: WP_016190978.1

88. Biotin synthase (ala-L producing) (BTS2)
   L-Cysteine + Dethiobiotin -> L-Alanine + Biotin + 2 H+  (cytosol)
   Genes: WP_016189794.1

89. Biotin synthase (BTS3r), EC 2.8.1.6
   Dethiobiotin + 2 Sulfur <-> Biotin + Hydrogen sulfide  (cytosol)

90. Biotin synthase (BTS4), EC 2.8.1.6
   S-Adenosyl-L-methionine + Dethiobiotin + Sulfur -> Biotin + 5'-Deoxyadenosine + H+ + L-Methionine  (cytosol)
   Genes: WP_016189794.1

91. Chorismate pyruvate lyase (CHRPL), EC 4.1.3.40
   Chorismate -> 4-Hydroxybenzoate + Pyruvate  (cytosol)
   Genes: WP_016191385.1

92. Cyclic pyranopterin monophosphate synthase (CPMPS), EC 4.1.99.18
   GTP + H2O -> Cyclic pyranopterin monophosphate + Diphosphate  (cytosol)
   Genes: WP_016189784.1 and WP_087949661.1

93. Molybdopterin synthase (MPTS)
   Cyclic pyranopterin monophosphate + Cu2+ + 2 MoaD Protein with thiocarboxylate -> 5 H+ + 2 MoaD Protein with carboxylate + Molybdopterin  (cytosol)
   Genes: WP_016189782.1 and WP_016189783.1

94. Molybdopterin synthase sulfurylase (MPTSS)
   ATP + H+ + MoaD Protein with carboxylate -> MoaD Protein with bound AMP + Diphosphate  (cytosol)
   Genes: WP_016189717.1

95. MoaD sulfuration (nadh, assumed) (MOADSUx)
   IscS with bound sulfur + MoaD Protein with bound AMP + NADH -> AMP + IscS sulfur acceptor protein + MoaD Protein with thiocarboxylate + NAD+  (cytosol)
   Genes: WP_016189783.1 and WP_016191581.1

96. ISC Cysteine desulfuration (ICYSDS)
   L-Cysteine + IscS sulfur acceptor protein -> L-Alanine + IscS with bound sulfur  (cytosol)
   Genes: WP_016191581.1

97. Molybdopterin adenylyltransferase (MPTAT), EC 2.7.7.75
   ATP + H+ + Molybdopterin -> Adenylated molybdopterin + Diphosphate  (cytosol)
   Genes: WP_016189785.1 or WP_016190902.1

98. Bis-molybdenum cofactor synthase (BMOCOS)
   Molybdenum cofactor + Adenylated molybdopterin -> AMP + Bis-molybdenum cofactor + Cu2+  (cytosol)
   Genes: WP_016189716.1

99. Bis-molybdopterin guanine dinucleotide synthase (single GDP) (BMOGDS1)
   Bis-molybdenum cofactor + GTP + H+ -> Bis-molybdopterin mono-guanine dinucleotide + Diphosphate  (cytosol)
   Genes: WP_071598946.1

100. Bis-molybdopterin guanine dinucleotide synthase (BMOGDS2)
   Bis-molybdopterin mono-guanine dinucleotide + GTP + H+ -> Bis-molybdopterin guanine dinucleotide + Diphosphate  (cytosol)
   Genes: WP_071598946.1

101. Molybdenum cofactor synthase (MOCOS)
   2 H+ + Molybdate + Adenylated molybdopterin -> AMP + Cu2+ + H2O + Molybdenum cofactor  (cytosol)
   Genes: WP_016189716.1

102. 3,4-Dihydroxy-2-butanone-4-phosphate synthase (DB4PS), EC 4.1.99.12
   D-Ribulose 5-phosphate -> 3,4-dihydroxy-2-butanone 4-phosphate + Formate + H+  (cytosol)
   Genes: WP_016190462.1

103. Riboflavin synthase (RBFSa), EC 2.5.1.78
   4-(1-D-Ribitylamino)-5-aminouracil + 3,4-dihydroxy-2-butanone 4-phosphate -> 6,7-Dimethyl-8-(1-D-ribityl)lumazine + 2 H2O + Phosphate  (cytosol)
   Genes: WP_016169816.1

104. Riboflavin synthase (RBFSb), EC 2.5.1.9
   2 6,7-Dimethyl-8-(1-D-ribityl)lumazine -> 4-(1-D-Ribitylamino)-5-aminouracil + Riboflavin  (cytosol)
   Genes: WP_016192776.1

105. Flavin reductase (FLVR), EC 1.5.1.41
   H+ + NADPH + Riboflavin -> NADP+ + Reduced riboflavin  (cytosol)
   Genes: WP_016192294.1 or (WP_016190164.1 and WP_016190165.1)

106. Flavin reductase (NAD) (FLVRx), EC 1.5.1.41
   H+ + NADH + Riboflavin -> NAD+ + Reduced riboflavin  (cytosol)
   Genes: WP_016192294.1

107. Riboflavin kinase (RBFK), EC 2.7.1.26
   ATP + Riboflavin -> ADP + FMN + H+  (cytosol)
   Genes: WP_016190911.1

108. FMN adenylyltransferase (FMNAT), EC 2.7.7.2
   ATP + FMN + H+ -> FAD + Diphosphate  (cytosol)
   Genes: WP_016190911.1

109. FMN reductase (FMNRx), EC 1.5.1.42
   FMN + H+ + NADH -> Reduced FMN + NAD+  (cytosol)
   Genes: WP_016192294.1 or WP_016192859.1

110. FMN reductase (FMNRx2), EC 1.5.1.39
   FMN + H+ + NADPH -> Reduced FMN + NADP+  (cytosol)
   Genes: WP_016192294.1 or (WP_016190164.1 and WP_016190165.1)

111. 2 3 dihydroxybenzoylserine hydrolase (DHBSH_1)
   2,3-dihydroxybenzoylserine + H2O -> 2,3-Dihydroxybenzoate + H+ + L-Serine  (cytosol)

112. 2,3-dihydroxybenzoate adenylate synthase (DHBSr), EC 2.7.7.58
   2,3-Dihydroxybenzoate + ATP -> (2,3-Dihydroxybenzoyl)adenylate + Diphosphate  (cytosol)

113. Enterochelin synthase (ENTCS_1)
   3 (2,3-Dihydroxybenzoyl)adenylate + 3 L-seryl-AMP -> 6 AMP + Enterochelin + 6 H+  (cytosol)

114. (L-seryl)adenylate synthase (SERASr)
   ATP + H+ + L-Serine <-> Diphosphate + L-seryl-AMP  (cytosol)
   Genes: WP_016189762.1

115. Erythrose 4-phosphate dehydrogenase (E4PD), EC 1.2.1.72
   D-Erythrose 4-phosphate + H2O + NAD+ <-> 4-Phospho-D-erythronate + 2 H+ + NADH  (cytosol)
   Genes: WP_016190277.1 or WP_016192484.1

116. Erythronate 4-phosphate (4per) dehydrogenase (PERD), EC 1.1.1.290
   4-Phospho-D-erythronate + NAD+ <-> H+ + NADH + 2-Oxo-3-hydroxy-4-phosphobutanoate  (cytosol)
   Genes: WP_016190037.1

117. FAD reductase (FADRx), EC 1.5.1.45
   FAD + H+ + NADH -> FADH2 + NAD+  (cytosol)
   Genes: WP_016192294.1

118. FAD reductase (FADRx2), EC 1.5.1.45
   FAD + H+ + NADPH -> FADH2 + NADP+  (cytosol)
   Genes: WP_016190164.1 and WP_016190165.1

119. Fe(III) reduction (FE3Ri)
   FADH2 + 2 Fe3+ -> FAD + 2 Fe2+ + 2 H+  (cytosol)
   Genes: WP_016192294.1

120. SUF [2Fe-2S] Synthesis II (S2FE2SS2)
   ATP + FADH2 + 2 Fe2+ + H2O + SufBCD with bound [2Fe-2S] cluster + 2 SufSE with bound sulfur -> ADP + FAD + 7 H+ + Phosphate + SufBCD with two bound [2Fe-2S] clusters + 2 SufSE sulfur acceptor complex  (cytosol)

121. SUF [4Fe-4S] Reduction (S4FE4SR)
   FADH2 + 2 H+ + SufBCD with two bound [2Fe-2S] clusters -> FAD + SufBCD with bound [4Fe-4S] cluster  (cytosol)
   Genes: WP_016169830.1 and WP_016169831.1 and WP_016169832.1

122. SUF [4Fe-4S] Transfer (S4FE4ST)
   4 H+ + SufBCD with bound [4Fe-4S] cluster -> [4Fe-4S] iron-sulfur cluster + SufBCD scaffold complex  (cytosol)
   Genes: WP_016169830.1 and WP_016169831.1 and WP_016169832.1 and WP_016169833.1

123. Lipoate synthase (LIPOS)
   [4Fe-4S] iron-sulfur cluster + 2 S-Adenosyl-L-methionine + H+ + NAD+ + Octanoate (protein bound) -> [2Fe-2S] iron-sulfur cluster + 2 5'-Deoxyadenosine + 2 Fe2+ + Lipoate (protein bound) + 2 L-Methionine + NADH  (cytosol)
   Genes: WP_016191898.1

124. Biotin synthase (BTS5)
   [2Fe-2S] iron-sulfur cluster + S-Adenosyl-L-methionine + Dethiobiotin -> [2Fe-1S] desulfurated iron-sulfur cluster + Biotin + 5'-Deoxyadenosine + H+ + L-Methionine  (cytosol)
   Genes: WP_016189794.1

125. SUF [2Fe-2S] regeneration (S2FE2SR)
   [2Fe-1S] desulfurated iron-sulfur cluster + ATP + H2O + SufBCD scaffold complex + SufSE with bound sulfur -> ADP + 5 H+ + Phosphate + SufBCD with bound [2Fe-2S] cluster + SufSE sulfur acceptor complex  (cytosol)
   Genes: WP_016169828.1 and WP_016169829.1 and WP_016169830.1 and WP_016169831.1 and WP_016169832.1

126. SUF [2Fe-2S] Transfer (S2FE2ST)
   4 H+ + SufBCD with bound [2Fe-2S] cluster -> [2Fe-2S] iron-sulfur cluster + SufBCD scaffold complex  (cytosol)
   Genes: WP_016169830.1 and WP_016169831.1 and WP_016169832.1 and WP_016169833.1

127. SUF Cysteine desulfuration (SCYSDS)
   L-Cysteine + SufSE sulfur acceptor complex -> L-Alanine + SufSE with bound sulfur  (cytosol)
   Genes: WP_016169828.1 and WP_016169829.1

128. GDP diphosphokinase (GDPDPK), EC 2.7.6.5
   ATP + GDP -> AMP + H+ + Guanosine 3',5'-bis(diphosphate)  (cytosol)
   Genes: WP_016190172.1 or WP_016191358.1

129. Guanosine-3',5'-bis(diphosphate) 3'-diphosphatase (PPGPPDP), EC 3.1.7.2
   H2O + Guanosine 3',5'-bis(diphosphate) -> GDP + Diphosphate  (cytosol)
   Genes: WP_016191358.1

130. Glutathione hydralase (periplasmic) (GTHRDHpp), EC 3.4.19, 3.4.19.13
   Reduced glutathione + H2O -> Cys-Gly + L-Glutamate  (periplasm)
   Genes: WP_040465777.1

131. GTP cyclohydrolase I (GTPCI), EC 3.5.4.16
   GTP + H2O -> 2-Amino-4-hydroxy-6-(erythro-1,2,3-trihydroxypropyl)dihydropteridine triphosphate + Formate + H+  (cytosol)
   Genes: WP_016189902.1

132. Dihydroneopterin triphosphate pyrophosphatase (DNTPPA), EC 3.6.1.67
   2-Amino-4-hydroxy-6-(erythro-1,2,3-trihydroxypropyl)dihydropteridine triphosphate + H2O -> Dihydroneopterin monophosphate + H+ + Diphosphate  (cytosol)
   Genes: WP_016190221.1 or WP_016190975.1 or WP_016192319.1 or WP_020323276.1

133. Dihydroneopterin monophosphate dephosphorylase (DNMPPA), EC 3.6.1.-
   Dihydroneopterin monophosphate + H2O -> Dihydroneopterin + Phosphate  (cytosol)
   Genes: WP_016190221.1 or WP_016192319.1

134. Dihydroneopterin aldolase reversible (DHNPA2r), EC 4.1.2.25
   Dihydroneopterin <-> 6-hydroxymethyl dihydropterin + Glycolaldehyde  (cytosol)
   Genes: WP_016190471.1

135. 6-hydroxymethyl-dihydropterin pyrophosphokinase (HPPK2), EC 2.7.6.3
   6-hydroxymethyl dihydropterin + ATP -> 6-hydroxymethyl-dihydropterin pyrophosphate + AMP + H+  (cytosol)
   Genes: WP_016190364.1

136. GTP cyclohydrolase II (25drapp) (GTPCII2), EC 3.5.4.25
   GTP + 3 H2O -> 2,5-Diamino-6-(ribosylamino)-4-(3H)-pyrimidinone 5'-phosphate + Formate + 2 H+ + Diphosphate  (cytosol)
   Genes: WP_016192576.1

137. Diaminohydroxyphosphoribosylaminopryrimidine deaminase (25drapp) (DHPPDA2), EC 3.5.4.26
   2,5-Diamino-6-(ribosylamino)-4-(3H)-pyrimidinone 5'-phosphate + H+ + H2O -> 5-Amino-6-(5'-phosphoribosylamino)uracil + Ammonium  (cytosol)
   Genes: WP_016192775.1

138. 5-amino-6-(5-phosphoribosylamino)uracil reductase (APRAUR), EC 1.1.1.193
   5-Amino-6-(5'-phosphoribosylamino)uracil + H+ + NADPH -> 5-Amino-6-(5'-phosphoribitylamino)uracil + NADP+  (cytosol)
   Genes: WP_016192775.1

139. Pyrimidine phosphatase (PMDPHT), EC 3.1.3.-
   5-Amino-6-(5'-phosphoribitylamino)uracil + H2O -> 4-(1-D-Ribitylamino)-5-aminouracil + Phosphate  (cytosol)

140. GTP diphosphokinase (GTPDPK), EC 2.7.6.5
   ATP + GTP -> AMP + Guanosine 3'-diphosphate 5'-triphosphate + H+  (cytosol)
   Genes: WP_016190172.1 or WP_016193025.1

141. Guanosine 3'-diphosphate 5'-triphosphate 3'-diphosphatase (GDPTPDP), EC 3.1.7.2
   Guanosine 3'-diphosphate 5'-triphosphate + H2O -> GTP + Diphosphate  (cytosol)
   Genes: WP_016191358.1

142. Guanosine-5'-triphosphate,3'-diphosphate diphosphatase (GTPDPDP), EC 3.6.1.40
   Guanosine 3'-diphosphate 5'-triphosphate + H2O -> H+ + Phosphate + Guanosine 3',5'-bis(diphosphate)  (cytosol)
   Genes: WP_016189946.1 or WP_016192349.1

143. Isochorismate synthase (ICHORS), EC 5.4.4.2
   Chorismate <-> Isochorismate  (cytosol)
   Genes: WP_016189909.1

144. Lipoate-ATP adenylate transferase (LIPATPT), EC 2.7.7.63
   ATP + Lipoate -> Lipoyl-AMP + Diphosphate  (cytosol)
   Genes: WP_016190881.1

145. Lipoyl-adenylate protein ligase (LIPAMPL)
   Lipoyl-AMP -> AMP + Lipoate (protein bound)  (cytosol)
   Genes: WP_016190881.1

146. Lipoyl(octanoyl) transferase (LIPOCT)
   H+ + Octanoyl-ACP (n-C8:0ACP) -> Acyl carrier protein + Octanoate (protein bound)  (cytosol)
   Genes: WP_040465705.1

147. 3-methyl-2-oxobutanoate hydroxymethyltransferase (MOHMT), EC 2.1.2.11
   3-Methyl-2-oxobutanoate + H2O + 5,10-Methylenetetrahydrofolate -> 2-Dehydropantoate + 5,6,7,8-Tetrahydrofolate  (cytosol)
   Genes: WP_016190365.1

148. 2-dehydropantoate 2-reductase (DPR), EC 1.1.1.169
   2-Dehydropantoate + H+ + NADPH -> NADP+ + (R)-Pantoate  (cytosol)
   Genes: WP_016190663.1 or WP_016191545.1

149. NAD diphosphatase (NADDP), EC 3.6.1.9
   H2O + NAD+ -> AMP + 2 H+ + NMN  (cytosol)
   Genes: WP_016190128.1 or WP_016191407.1

150. Nicotinamide-nucleotide adenylyltransferase (NMNAT), EC 2.7.7.18
   ATP + H+ + NMN -> NAD+ + Diphosphate  (cytosol)
   Genes: WP_016190884.1 or WP_016191913.1

151. NAD kinase (NADK), EC 2.7.1.23
   ATP + NAD+ -> ADP + H+ + NADP+  (cytosol)
   Genes: WP_016191806.1

152. NAD nucleosidase (NADN), EC 3.5.1.-
   H2O + NAD+ -> ADPribose + H+ + Nicotinamide  (cytosol)

153. Nicotinamidase (NNAM), EC 3.5.1.19
   H2O + Nicotinamide -> Nicotinate + Ammonium  (cytosol)
   Genes: WP_016192487.1 or WP_020323278.1

154. Nicotinic acid mononucleotide pyrophosphorylase (NAMNPP), EC 6.3.4.21
   ATP + H2O + Nicotinate + 5-Phospho-alpha-D-ribose 1-diphosphate -> ADP + Nicotinate D-ribonucleotide + Phosphate + Diphosphate  (cytosol)
   Genes: WP_016189640.1

155. NAD synthase (nh3) (NADS1), EC 6.3.1.5
   ATP + Deamino-NAD+ + Ammonium -> AMP + H+ + NAD+ + Diphosphate  (cytosol)
   Genes: WP_016189448.1

156. Nmn hydrolysis (NMNR), EC 3.1.3.5
   H2O + NMN -> Phosphate + N Ribosylnicotinamide C11H15N2O5  (extracellular space)
   Genes: WP_016190164.1 or WP_016190166.1

157. Octanoate non-lipoylated apo domain ligase (OCTNLL)
   ATP + H+ + Octanoate (n-C8:0) -> AMP + Octanoate (protein bound) + Diphosphate  (cytosol)
   Genes: WP_016190881.1

158. Ribosylnicotinamide kinase (RNMK), EC 2.7.1.22
   ATP + N Ribosylnicotinamide C11H15N2O5 -> ADP + H+ + NMN  (cytosol)
   Genes: WP_016190884.1

159. Thiamine kinase (TMK), EC 2.7.1.89
   ATP + Thiamin -> ADP + H+ + Thiamin monophosphate  (cytosol)
   Genes: WP_016192145.1

Genes: WP_016192105.1, WP_016192430.1, WP_016190898.1, WP_016190899.1, WP_016190349.1, WP_016192153.1, WP_016192154.1, WP_016192447.1, WP_020322817.1, WP_016191589.1, WP_016192303.1, WP_016191267.1, WP_016191409.1, WP_016192775.1, WP_016190367.1, WP_016189716.1, WP_071598946.1, WP_016189794.1, WP_016189473.1, WP_016191385.1, WP_016189784.1, WP_087949661.1, WP_016190109.1, WP_016190295.1, WP_016191342.1, WP_016190462.1, WP_016190925.1, WP_016190030.1, WP_016190930.1, WP_040465622.1, WP_016189978.1, WP_016191965.1, WP_016190471.1, WP_016190545.1, WP_016192782.1, WP_020322920.1, WP_016189666.1, WP_016190915.1, WP_016190221.1, WP_016192319.1, WP_016190975.1, WP_020323276.1, WP_016190978.1, WP_016190663.1, WP_016191545.1, WP_016190337.1, WP_016192781.1, WP_016190277.1, WP_016192484.1, WP_016192294.1, WP_016190164.1, WP_016190165.1, WP_016192923.1, WP_016191617.1, WP_016190911.1, WP_016192859.1, WP_016190354.1, WP_016190172.1, WP_016191358.1, WP_016193106.1, WP_016189471.1, WP_016190137.1, WP_016191231.1, WP_040465777.1, WP_016190288.1, WP_016189902.1, WP_016192576.1, WP_016189946.1, WP_016192349.1, WP_016193025.1, WP_016191384.1, WP_016190675.1, WP_016192332.1, WP_016190364.1, WP_016191925.1, WP_016189909.1, WP_016191581.1, WP_016190020.1, WP_020322916.1, WP_016190881.1, WP_040465705.1, WP_016191898.1, WP_016191569.1, WP_016190245.1, WP_016191937.1, WP_016190153.1, WP_016190154.1, WP_016189783.1, WP_016190365.1, WP_016189785.1, WP_016190902.1, WP_016189782.1, WP_016189717.1, WP_016190128.1, WP_016191407.1, WP_016191806.1, WP_016189448.1, WP_016189640.1, WP_016190884.1, WP_016191913.1, WP_016190166.1, WP_016192487.1, WP_020323278.1, WP_016190556.1, WP_016189669.1, WP_016190026.1, WP_016192295.1, WP_016192301.1, WP_016189980.1, WP_016190366.1, WP_016169798.1, WP_016190781.1, WP_016190921.1, WP_016193077.1, WP_016189804.1, WP_016190037.1, WP_016189886.1, WP_016191425.1, WP_020323309.1, WP_016191316.1, WP_016190045.1, WP_016192287.1, WP_016191312.1, WP_016169796.1, WP_016192314.1, WP_016169816.1, WP_016192776.1, WP_016169828.1, WP_016169829.1, WP_016169830.1, WP_016169831.1, WP_016169832.1, WP_016169833.1, WP_016189762.1, WP_016192924.1, WP_016189979.1, WP_016190160.1, WP_016189976.1, WP_016189977.1, WP_016192778.1, WP_016192145.1, WP_016192784.1, WP_016191410.1, WP_016190336.1, WP_016192334.1, WP_016192333.1, WP_016191406.1